UMP biosynthesis via de novo pathway in Desulfarculus baarsii DSM 2075

Class: Pyrimidine metabolism. Proteins placed by automatic annotation (unreviewed entries).

Sub-pathway: (S)-dihydroorotate from bicarbonate
Step 1 of 3: carbamoyl-phosphate synthase (glutamine-hydrolyzing) (EC 6.3.5.5); glutaminase (EC 3.5.1.2). Genes: carA (Deba_3127, E1QLP5)
  hydrogencarbonate + L-glutamine + 2 ATP + H2O = carbamoyl phosphate + L-glutamate + 2 ADP + phosphate + 2 H(+) [RHEA:18633]
  L-glutamine + H2O = L-glutamate + NH4(+) [RHEA:15889]
Step 1 of 3: carbamoyl-phosphate synthase (glutamine-hydrolyzing) (EC 6.3.5.5); carbamoyl-phosphate synthase (ammonia) (EC 6.3.4.16). Genes: carB (Deba_3126, E1QLP4)
  hydrogencarbonate + L-glutamine + 2 ATP + H2O = carbamoyl phosphate + L-glutamate + 2 ADP + phosphate + 2 H(+) [RHEA:18633]
  hydrogencarbonate + NH4(+) + 2 ATP = carbamoyl phosphate + 2 ADP + phosphate + 2 H(+) [RHEA:18029]
Step 2 of 3: aspartate carbamoyltransferase (EC 2.1.3.2). Genes: pyrB (Deba_2654, E1QKB5)
  carbamoyl phosphate + L-aspartate = N-carbamoyl-L-aspartate + phosphate + H(+) [RHEA:20013]
Step 3 of 3: dihydroorotase (EC 3.5.2.3). Genes: pyrC (Deba_2655, E1QKB6)
  (S)-dihydroorotate + H2O = N-carbamoyl-L-aspartate + H(+) [RHEA:24296]

Sub-pathway: UMP from orotate
Step 1 of 2: orotate phosphoribosyltransferase (EC 2.4.2.10). Genes: pyrE (Deba_3069, E1QLI7)
  orotidine 5'-phosphate + diphosphate = orotate + 5-phospho-alpha-D-ribose 1-diphosphate [RHEA:10380]
Step 2 of 2: orotidine-5'-phosphate decarboxylase (EC 4.1.1.23). Genes: pyrF (Deba_2896, E1QKP0)
  orotidine 5'-phosphate + H(+) = UMP + CO2 [RHEA:11596]

Not placed at a step:
Member. Genes: pyrD (Deba_2878, E1QKM2)
  (S)-dihydroorotate + A = orotate + AH2 [RHEA:18073]
